Pathway: Cyanoamino acid metabolism - Candidatus Tenderia electrophaga
KEGG pathway tee00460
Organism: Candidatus Tenderia electrophaga (Prokaryotes > Bacteria > other Gammaproteobacteria > Tenderia)
Genes are placed on KEGG's reference pathway by orthology. The organism may not use every step.
Class: Metabolism > Metabolism of other amino acids

## Reactions
- 3-Cyano-L-alanine => gamma-Glutamyl-beta-cyanoalanine. 3-Cyano-L-alanine + L-Glutamate <=> gamma-Glutamyl-beta-cyanoalanine + H2O (R03970, EC 2.3.2.2). Catalysed by gamma-glutamyltranspeptidase / glutathione hydrolase: Tel_00530.
- 3-Aminopropiononitrile => gamma-Glutamyl-beta-aminopropiononitrile. 3-Aminopropiononitrile + L-Glutamate <=> gamma-Glutamyl-beta-aminopropiononitrile + H2O (R03971, EC 2.3.2.2). Catalysed by gamma-glutamyltranspeptidase / glutathione hydrolase: Tel_00530.
- Glycine <=> L-Serine. 5,10-Methylenetetrahydrofolate + Glycine + H2O <=> Tetrahydrofolate + L-Serine (R00945, EC 2.1.2.1). Catalysed by glycine hydroxymethyltransferase: glyA (Tel_01175).
